Organism: Flavobacterium urumqiense. Proteins placed by automatic annotation (unreviewed entries).

Sub-pathway: glutaryl-CoA from L-lysine
Step 6 of 6: dihydrolipoyllysine-residue succinyltransferase (EC 2.3.1.61). Genes: SAMN04488130_101241 (A0A1H5SFK5)
  N(6)-[(R)-dihydrolipoyl]-L-lysyl-[protein] + succinyl-CoA = N(6)-[(R)-S(8)-succinyldihydrolipoyl]-L-lysyl-[protein] + CoA [RHEA:15213]

Pathway: L-lysine degradation via saccharopine pathway (amino-acid degradation) in Flavobacterium urumqiense.
